Protein biosynthesis > ribosome biogenesis
Brassica oleracea, MapMan bin assignment (PLAZA 5.0)

Identifier: 17.1
Parent bin: Protein biosynthesis
Child terms with annotated genes: Protein biosynthesis > ribosome biogenesis > rRNA biosynthesis (72); Protein biosynthesis > ribosome biogenesis > large ribosomal subunit (LSU) (348); Protein biosynthesis > ribosome biogenesis > small ribosomal subunit (SSU) (249); Protein biosynthesis > ribosome biogenesis > ribosome assembly (2)

Protein biosynthesis > ribosome biogenesis > rRNA biosynthesis (72):
- BolC3t21613H
- BolC2t08099H
- BolC9t57073H
- BolC2t11855H
- BolC5t31886H
- BolC9t58686H
- BolC6t35492H
- BolC6t37580H
- BolC7t40500H
- BolC7t43079H
- BolC3t21638H
- BolC1t05437H
- BolC3t13499H
- BolC3t15917H
- BolC7t45933H
- BolC5t33706H
- BolC3t16867H
- BolC7t44455H
- BolC9t58722H
- BolC2t10079H
- BolC2t09922H
- BolC5t32244H
- BolC5t33429H
- BolC2t11912H
- BolC5t33428H
- BolC6t38746H
- BolC7t44585H
- BolC2t10201H
- BolC3t16542H
- BolC6t37158H
- BolC9t53150H
- BolC4t26422H
- BolC2t08163H
- BolC9t58429H
- BolC4t27032H
- BolC2t09032H
- BolC5t34670H
- BolC9t56162H
- BolC2t06954H
- BolC2t08793H
- BolC6t37157H
- BolC2t11602H
- BolC8t47262H
- BolC5t30856H
- BolC3t13639H
- BolC3t13143H
- BolC2t11063H
- BolC1t01612H
- BolC9t58690H
- BolC4t22452H
- BolC8t51344H
- BolC8t49447H
- BolC1t05799H
- BolC5t28977H
- BolC9t54438H
- BolC9t59405H
- BolC1t02041H
- BolC8t51779H
- BolC6t39713H
- BolC9t53484H
- BolC5t33857H
- BolC3t13949H
- BolC2t07566H
- BolC2t06882H
- BolC3t21610H
- BolC3t15447H
- BolC8t46864H
- BolC3t13618H
- BolC8t52902H
- BolC9t58471H
- BolC1t04864H
- BolC3t17044H

Protein biosynthesis > ribosome biogenesis > large ribosomal subunit (LSU) (348):
BolC8t50023H, BolC5t28866H, BolC2t07563H, BolC4t22236H, BolC2t08408H, BolC8t50320H, BolC3t21061H, BolC4t26963H, BolC7t45138H, BolC1t02134H, BolC1t00743H, BolC4t28111H, BolC4t27178H, BolC2t08842H, BolC5t34681H, BolC8t51056H, BolC5t31331H, BolC4t27057H, BolC5t29046H, BolC2t11350H, BolC5t34825H, BolC1t03645H, BolC3t15332H, BolC6t37309H, BolC1t04786H,
BolC9t53040H, BolC6t39427H, BolC8t52134H, BolC3t18844H, BolC7t43568H, BolC1t02531H, BolC7t46578H, BolC2t11895H, BolC1t04513H, BolC3t19939H, BolC4t22535H, BolC1t05683H, BolC7t45366H, BolC8t47735H, BolC3t14619H, BolC6t35839H, BolC3t16440H, BolC7t40894H, BolC5t31537H, BolC2t10442H, BolC5t32747H, BolC7t41899H, BolC3t17533H, BolC3t15046H, BolC7t46350H,
BolC1t03999H, BolC4t28231H, BolC1t05572H, BolC8t48657H, BolC6t38774H, BolC9t60114H, BolC4t28073H, BolC3t13988H, BolC9t57537H, BolC5t31269H, BolC3t16600H, BolC5t33411H, BolC7t41857H, BolC1t02741H, BolC9t57762H, BolC3t16627H, BolC4t28591H, BolC8t52862H, BolC6t40319H, BolC2t09595H, BolC2t09538H, BolC7t44645H, BolC5t29592H, BolC1t01952H, BolC5t33944H,
BolC7t45344H, BolC2t07621H, BolC6t39874H, BolC8t46950H, BolC4t22574H, BolC9t53631H, BolC7t45176H, BolC9t53664H, BolC8t51492H, BolC8t52464H, BolC2t11894H, BolC2t09210H, BolC5t33917H, BolC7t40626H, BolC8t49495H, BolC3t21240H, BolC5t29949H, BolC8t48256H, BolC4t24269H, BolC8t48697H, BolC3t21423H, BolC3t21379H, BolC1t00967H, BolC1t01248H, BolC4t24899H,
BolC6t36444H, BolC9t53421H, BolC6t39416H, BolC9t57121H, BolC3t18166H, BolC9t55990H, BolC9t54592H, BolC7t45379H, BolC3t18150H, BolC7t40660H, BolC5t34711H, BolC8t50668H, BolC1t02983H, BolC8t50719H, BolC5t30382H, BolC3t15450H, BolC2t08070H, BolC8t48466H, BolC7t42284H, BolC6t40208H, BolC1t05689H, BolC8t50404H, BolC3t19835H, BolC4t21844H, BolC2t08407H,
BolC1t05745H, BolC2t07158H, BolC5t34935H, BolC8t48538H, BolC9t55479H, BolC2t10332H, BolC6t38473H, BolC9t59770H, BolC2t09712H, BolC7t44766H, BolC2t11898H, BolC4t25719H, BolC4t22080H, BolC3t16083H, BolC5t30947H, BolC4t25128H, BolC6t38958H, BolC9t53054H, BolC7t45878H, BolC9t55680H, BolC4t26330H, BolC5t29528H, BolC2t06157H, BolC4t25858H, BolC9t54384H,
BolC3t15248H, BolC3t12575H, BolC4t22132H, BolC8t51714H, BolC4t27999H, BolC2t10712H, BolC6t39723H, BolC8t51808H, BolC8t50036H, BolC7t44460H, BolC4t25252H, BolC8t51882H, BolC7t45498H, BolC9t55282H, BolC4t23902H, BolC1t02823H, BolC3t12681H, BolC9t55728H, BolC5t34497H, BolC8t50112H, BolC6t37109H, BolC1t03049H, BolC1t05449H, BolC4t27349H, BolC9t58213H,
BolC5t29072H, BolC3t14862H, BolC4t23887H, BolC8t48933H, BolC2t08731H, BolC9t59963H, BolC5t35101H, BolC6t39026H, BolC8t49908H, BolC3t20281H, BolC3t16623H, BolC1t05501H, BolC4t24948H, BolC4t22429H, BolC9t53112H, BolC3t16349H, BolC8t52751H, BolC6t37825H, BolC5t28928H, BolC9t57678H, BolC2t11747H, BolC8t46828H, BolC3t17717H, BolC8t52826H, BolC6t37729H,
BolC3t13270H, BolC2t09187H, BolC6t37455H, BolC1t05292H, BolC7t42216H, BolC4t22754H, BolC5t32786H, BolC1t04939H, BolC3t18792H, BolC3t13708H, BolC2t07681H, BolC3t15002H, BolC6t39853H, BolC5t28931H, BolC1t05591H, BolC6t38237H, BolC8t48823H, BolC6t36568H, BolC3t17579H, BolC6t37788H, BolC8t48940H, BolC8t48390H, BolC6t38789H, BolC5t32377H, BolC3t17748H,
BolC3t19666H, BolC4t27849H, BolC8t49287H, BolC5t29411H, BolC7t46013H, BolC8t51448H, BolC6t38113H, BolC7t45453H, BolC4t25123H, BolC1t05679H, BolC1t01165H, BolC2t11542H, BolC6t39152H, BolC1t05496H, BolC8t49782H, BolC7t42349H, BolC1t04161H, BolC3t14838H, BolC6t39524H, BolC1t04121H, BolC5t34530H, BolC3t16532H, BolC1t03963H, BolC6t36608H, BolC4t22844H,
BolC4t24788H, BolC9t59788H, BolC3t16647H, BolC7t46169H, BolC5t34505H, BolC7t40867H, BolC3t17267H, BolC9t54729H, BolC9t54939H, BolC3t14737H, BolC9t58286H, BolC7t44428H, BolC8t50506H, BolC8t51001H, BolC3t14781H, BolC3t15006H, BolC8t52469H, BolC9t53316H, BolC8t46917H, BolC4t25489H, BolC8t50729H, BolC8t50480H, BolC9t54447H, BolC1t02256H, BolC2t10263H,
BolC4t28140H, BolC7t45078H, BolC9t55402H, BolC7t44641H, BolC6t38458H, BolC6t38727H, BolC7t44267H, BolC2t08447H, BolC1t00276H, BolC7t43744H, BolC7t41519H, BolC1t05528H, BolC6t37351H, BolC4t27224H, BolC3t17092H, BolC3t16442H, BolC9t53336H, BolC9t54383H, BolC4t23232H, BolC1t03809H, BolC2t11009H, BolC8t50702H, BolC9t53518H, BolC5t32856H, BolC8t49821H,
BolC4t22634H, BolC4t25619H, BolC1t05444H, BolC2t06057H, BolC1t04290H, BolC8t52830H, BolC7t41588H, BolC9t55867H, BolC5t28924H, BolC8t51809H, BolC7t43442H, BolC4t28327H, BolC3t13208H, BolC1t03064H, BolC3t15519H, BolC8t52474H, BolC8t51342H, BolC2t08403H, BolC5t29516H, BolC4t28293H, BolC5t29961H, BolC3t19885H, BolC7t43707H, BolC5t33423H, BolC3t16140H,
BolC1t05472H, BolC3t14802H, BolC9t56479H, BolC3t13948H, BolC8t46823H, BolC3t16510H, BolC4t24570H, BolC6t38529H, BolC7t42572H, BolC2t08747H, BolC9t54262H, BolC4t25139H, BolC4t25279H, BolC9t60135H, BolC4t28547H, BolC3t17505H, BolC9t53745H, BolC7t40689H, BolC2t06233H, BolC1t02194H, BolC3t19610H, BolC1t02275H, BolC3t16977H

Protein biosynthesis > ribosome biogenesis > small ribosomal subunit (SSU) (249):
BolC4t25446H, BolC5t30338H, BolC9t58170H, BolC7t45142H, BolC9t58106H, BolC1t05720H, BolC4t25292H, BolC2t12128H, BolC9t57097H, BolC1t05279H, BolC1t02053H, BolC7t42199H, BolC1t00969H, BolC3t16250H, BolC6t36841H, BolC2t06772H, BolC7t45082H, BolC8t52015H, BolC8t51699H, BolC2t06739H, BolC7t43059H, BolC9t54221H, BolC4t21945H, BolC5t34140H, BolC4t26946H,
BolC1t00965H, BolC2t06173H, BolC5t35075H, BolC2t09709H, BolC5t31810H, BolC3t12731H, BolC1t05442H, BolC3t15372H, BolC2t06351H, BolC3t19296H, BolC7t41018H, BolC5t30146H, BolC8t49350H, BolC8t50787H, BolC9t54754H, BolC1t05277H, BolC3t14443H, BolC3t16802H, BolC4t22250H, BolC2t07994H, BolC7t44636H, BolC8t51293H, BolC3t20919H, BolC8t51130H, BolC5t34408H,
BolC3t16410H, BolC2t07448H, BolC1t00045H, BolC9t53767H, BolC6t37983H, BolC2t09196H, BolC5t34310H, BolC7t42569H, BolC7t44576H, BolC2t06071H, BolC4t23389H, BolC4t28422H, BolC2t08171H, BolC3t18472H, BolC3t16407H, BolC3t16282H, BolC2t06261H, BolC4t28654H, BolC5t34946H, BolC2t06692H, BolC3t12853H, BolC9t54072H, BolC5t33512H, BolC1t00716H, BolC3t12993H,
BolC8t47126H, BolC9t58865H, BolC9t58458H, BolC3t20848H, BolC5t34900H, BolC3t13754H, BolC8t49360H, BolC3t13376H, BolC2t09117H, BolC1t03587H, BolC4t22512H, BolC6t39424H, BolC3t15087H, BolC4t22284H, BolC5t34268H, BolC4t27995H, BolC3t19912H, BolC9t58694H, BolC9t59954H, BolC3t15962H, BolC8t50402H, BolC9t53878H, BolC3t13299H, BolC6t37879H, BolC5t30969H,
BolC6t37046H, BolC3t16501H, BolC3t19677H, BolC4t26212H, BolC7t46099H, BolC3t15786H, BolC5t35111H, BolC1t00394H, BolC2t06122H, BolC9t59668H, BolC9t53479H, BolC5t32513H, BolC2t06402H, BolC8t51503H, BolC3t15168H, BolC8t46898H, BolC1t05922H, BolC3t15689H, BolC1t05895H, BolC8t48740H, BolC9t53723H, BolC6t38775H, BolC3t12773H, BolC5t31333H, BolC5t30098H,
BolC4t24746H, BolC3t16342H, BolC6t35460H, BolC6t37522H, BolC3t13627H, BolC7t45938H, BolC9t56527H, BolC2t06718H, BolC6t37866H, BolC9t57886H, BolC8t52566H, BolC5t29025H, BolC7t40627H, BolC1t00470H, BolC1t02686H, BolC1t05725H, BolC9t60043H, BolC7t44914H, BolC2t07305H, BolC4t27581H, BolC4t26667H, BolC1t05760H, BolC3t21089H, BolC2t11890H, BolC1t00402H,
BolC6t37181H, BolC3t16757H, BolC9t53385H, BolC8t50517H, BolC8t51160H, BolC9t54385H, BolC9t60107H, BolC3t13358H, BolC3t14223H, BolC4t22667H, BolC4t22731H, BolC8t50015H, BolC5t34730H, BolC6t36342H, BolC3t17974H, BolC3t13880H, BolC6t37883H, BolC5t34262H, BolC3t14286H, BolC4t27583H, BolC2t08646H, BolC3t14813H, BolC5t34894H, BolC3t20027H, BolC8t49471H,
BolC3t14468H, BolC8t52765H, BolC4t24595H, BolC7t40617H, BolC4t28080H, BolC2t09905H, BolC3t21483H, BolC8t51999H, BolC9t53824H, BolC3t13029H, BolC2t07622H, BolC2t11850H, BolC6t36854H, BolC2t11678H, BolC3t19128H, BolC7t41946H, BolC3t14491H, BolC7t41812H, BolC1t02850H, BolC2t09037H, BolC9t59826H, BolC4t26444H, BolC9t56391H, BolC4t26562H, BolC9t59033H,
BolC7t44402H, BolC8t51806H, BolC3t15429H, BolC9t57676H, BolC3t12889H, BolC9t56080H, BolC9t56970H, BolC3t14736H, BolC8t48631H, BolC9t59478H, BolC4t26116H, BolC3t20259H, BolC4t28343H, BolC4t27649H, BolC8t51900H, BolC9t58929H, BolC4t23393H, BolC7t46499H, BolC4t23304H, BolC1t04571H, BolC1t05387H, BolC7t42195H, BolC2t07033H, BolC9t53125H, BolC2t06352H,
BolC9t53669H, BolC7t46442H, BolC5t29342H, BolC2t12189H, BolC7t46742H, BolC4t23229H, BolC6t38598H, BolC3t12686H, BolC3t16621H, BolC2t08648H, BolC3t13990H, BolC8t52610H, BolC8t50268H, BolC3t15973H, BolC3t13509H, BolC4t22845H, BolC3t12848H, BolC7t45007H, BolC8t51176H, BolC3t18704H, BolC6t39718H, BolC4t25191H, BolC1t03067H, BolC6t38950H

Protein biosynthesis > ribosome biogenesis > ribosome assembly (2):
- BolC3t16832H
- BolC5t34218H
